Pathway: Selenocompound metabolism - Dokdonella koreensis
KEGG pathway dko00450
Organism: Dokdonella koreensis (Prokaryotes > Bacteria > other Gammaproteobacteria > Dokdonella)
Derived from the reference map by orthology, which does not show that the pathway is active here.
Class: Metabolism > Metabolism of other amino acids

[Reactions]
  L-Selenocysteine => L-Alanine + Hydrogen selenide. L-Selenocysteine + Reduced acceptor <=> Hydrogen selenide + L-Alanine + Acceptor (R03599, EC 4.4.1.16). Catalysed by cysteine desulfurase / selenocysteine lyase: I596_1861.
  Hydrogen selenide => Selenophosphoric acid. ATP + Hydrogen selenide + H2O <=> AMP + Selenophosphoric acid + Orthophosphate (R03595, EC 2.7.9.3). Catalysed by selenide, water dikinase: I596_1985.
  L-Seryl-tRNA(Sec) + Selenophosphoric acid => L-Selenocysteinyl-tRNA(Sec). L-Seryl-tRNA(Sec) + Selenophosphoric acid <=> L-Selenocysteinyl-tRNA(Sec) + Orthophosphate (R08219, EC 2.9.1.1). Catalysed by L-seryl-tRNA(Ser) seleniumtransferase: I596_1988.
  Selenate => Adenylyl selenate. ATP + Selenate <=> Diphosphate + Adenylyl selenate (R04929, EC 2.7.7.4). Catalysed by bifunctional enzyme CysN/CysC: I596_3355; sulfate adenylyltransferase subunit 2: I596_3356; sulfate adenylyltransferase: I596_1565.
  Se-Methyl-L-selenocysteine => Methaneselenol. Se-Methyl-L-selenocysteine + H2O <=> Pyruvate + Ammonia + Methaneselenol (R09366, EC 4.4.1.1). Catalysed by cystathionine gamma-lyase: I596_3785.
  L-Selenocysteine => L-Selenocystathionine. O-Phosphorylhomoserine + L-Selenocysteine <=> L-Selenocystathionine + Orthophosphate (R04944, EC 2.5.1.48). Catalysed by cystathionine gamma-synthase: I596_736.
  Selenohomocysteine => L-Selenomethionine. Selenohomocysteine + 5-Methyltetrahydropteroyltri-L-glutamate <=> L-Selenomethionine + Tetrahydropteroyltri-L-glutamate (R09365, EC 2.1.1.13, 2.1.1.14). Catalysed by 5-methyltetrahydrofolate--homocysteine methyltransferase: I596_3346, I596_3348; 5-methyltetrahydropteroyltriglutamate--homocysteine methyltransferase: I596_444.
  L-Selenomethionine => Methaneselenol. L-Selenomethionine + H2O <=> Methaneselenol + Ammonia + 2-Oxobutanoate (R04770, EC 4.4.1.1). Catalysed by cystathionine gamma-lyase: I596_3785.
  L-Selenomethionine => Selenomethionyl-tRNA(Met). ATP + L-Selenomethionine + tRNA(Met) <=> AMP + Diphosphate + Selenomethionyl-tRNA(Met) (R04773, EC 6.1.1.10). Catalysed by methionyl-tRNA synthetase: I596_2764.
  L-Selenocysteine => L-Selenocystathionine. O-Succinyl-L-homoserine + L-Selenocysteine <=> L-Selenocystathionine + Succinate (R04946, EC 2.5.1.48). Catalysed by cystathionine gamma-synthase: I596_736.
  Selenite => Hydrogen selenide. Hydrogen selenide + 3 NADP+ + 3 H2O <=> Selenite + 3 NADPH + 5 H+ (R03596, EC 1.8.1.9). Catalysed by thioredoxin reductase (NADPH): I596_1820.
  Methylselenic acid => Methaneselenol. 2 NADPH + 2 H+ + Methylselenic acid <=> 2 NADP+ + 2 H2O + Methaneselenol (R09372, EC 1.8.1.9). Catalysed by thioredoxin reductase (NADPH): I596_1820.
